Glycolysis in Caldicellulosiruptor saccharolyticus DSM 8903

Genome GCF_000016545.1 (Clostridia); 10 of 18 orthologous groups present.

- Pgi, Glucose-6-phosphate isomerase (COG0166; EC 5.3.1.9): CSAC_RS05990 (WP_011916726.1, 354 aa)
- PfkA, 6-phosphofructokinase, ATP- or PPi-dependent (COG0205; EC 2.7.1.11;EC 2.7.1.90): CSAC_RS09250 (WP_011917349.1, 322 aa), CSAC_RS11970 (WP_011917870.1, 415 aa)
- RbsK, 6-phosphofructokinase, ribokinase family (COG0524; EC 2.7.1.11): CSAC_RS01785 (WP_011915950.1, 342 aa), CSAC_RS06640 (WP_011916849.1, 307 aa), CSAC_RS13810 (WP_011918206.1, 342 aa)
- Fba, Fructose bisphosphate aldolase, class II (COG0191; EC 4.1.2.13): CSAC_RS01755 (WP_011915945.1, 278 aa), CSAC_RS06000 (WP_011916728.1, 323 aa)
- TpiA, Triosephosphate isomerase (COG0149; EC 5.3.1.1): CSAC_RS14210 (WP_011917473.1, 650 aa)
- GapA, Glyceraldehyde-3-phosphate dehydrogenase (COG0057; EC 1.2.1.12): CSAC_RS09865 (WP_011917474.1, 337 aa)
- Pgk, 3-phosphoglycerate kinase (COG0126; EC 2.7.2.3): CSAC_RS14210 (WP_011917473.1, 650 aa)
- GpmI, Phosphoglycerate mutase, BPG-independent (COG0696; EC 5.4.2.12): CSAC_RS02260 (WP_228369974.1, 290 aa), CSAC_RS09855 (WP_011917472.1, 511 aa)
- Eno, Enolase (COG0148; EC 4.2.1.11): CSAC_RS09850 (WP_011917471.1, 434 aa)
- PykF, Pyruvate kinase (COG0469; EC 2.7.1.40): CSAC_RS09255 (WP_011917350.1, 583 aa)
Not found in this genome: Glk (COG0837), Hxk (COG5026), OxdD (COG2140), Pfk2 (COG4809), Fba1 (COG3588), FbaB (COG1830), GpmA (COG0588), ApgM (COG3635)
